O-Antigen nucleotide sugar biosynthesis - Candidatus Sarcina troglodytae
KEGG pathway sarj00541
Organism: Candidatus Sarcina troglodytae (Prokaryotes > Bacteria > Clostridia > Sarcina)
Projected from a reference pathway through KEGG orthologs, so not all of it need apply to this organism.
Class: Metabolism > Glycan biosynthesis and metabolism

[dTDP-L-Rha biosynthesis, Glc-1P => dTDP-L-Rha (module M00793, complete in this genome)]
1. D-Glucose 1-phosphate => dTDP-glucose. dTTP + D-Glucose 1-phosphate <=> Diphosphate + dTDP-glucose (R02328, EC 2.7.7.24). Catalysed by glucose-1-phosphate thymidylyltransferase: rfbA (HH195_01865).
2. dTDP-glucose => dTDP-4-oxo-6-deoxy-D-glucose. dTDP-glucose <=> dTDP-4-oxo-6-deoxy-D-glucose + H2O (R06513, EC 4.2.1.46). Catalysed by dTDP-glucose 4,6-dehydratase: rfbB (HH195_01880).
3. dTDP-4-oxo-6-deoxy-D-glucose <=> dTDP-4-dehydro-beta-L-rhamnose (R06514, EC 5.1.3.13). Catalysed by dTDP-4-dehydrorhamnose 3,5-epimerase: rfbC (HH195_01870).
4. dTDP-4-dehydro-beta-L-rhamnose => dTDP-L-rhamnose. dTDP-L-rhamnose + NADP+ <=> dTDP-4-dehydro-beta-L-rhamnose + NADPH + H+ (R02777, EC 1.1.1.133). Catalysed by dTDP-4-dehydrorhamnose reductase: rfbD (HH195_01875).

[Further reactions]
  UDP-glucose => UDP-glucuronate. UDP-glucose + H2O + 2 NAD+ <=> UDP-glucuronate + 2 NADH + 2 H+ (R00286, EC 1.1.1.22). Catalysed by UDPglucose 6-dehydrogenase: HH195_01980.
  UDP-N-acetyl-alpha-D-glucosamine <=> UDP-N-acetyl-D-mannosamine (R00420, EC 5.1.3.14). Catalysed by UDP-N-acetylglucosamine 2-epimerase (non-hydrolysing): wecB (HH195_08905).
  D-Mannose 1-phosphate <=> GDP-mannose. GTP + D-Mannose 1-phosphate <=> Diphosphate + GDP-mannose (R00885, EC 2.7.7.13). Catalysed by mannose-1-phosphate guanylyltransferase: HH195_01855, HH195_09290.
  D-Glucose 1-phosphate <=> UDP-glucose. UTP + D-Glucose 1-phosphate <=> Diphosphate + UDP-glucose (R00289, EC 2.7.7.9). Catalysed by UTP--glucose-1-phosphate uridylyltransferase: galU (HH195_02065), galU (HH195_02125).
  N-Acetyl-alpha-D-glucosamine 1-phosphate => UDP-N-acetyl-alpha-D-glucosamine. UTP + N-Acetyl-alpha-D-glucosamine 1-phosphate <=> Diphosphate + UDP-N-acetyl-alpha-D-glucosamine (R00416, EC 2.7.7.23). Catalysed by bifunctional UDP-N-acetylglucosamine pyrophosphorylase / glucosamine-1-phosphate N-acetyltransferase: glmU (HH195_10160).

[Modules complete in this genome]
  dTDP-L-Rha biosynthesis, Glc-1P => dTDP-L-Rha (M00793)
